Phospholipid metabolism in Phycicoccus endophyticus

Class: Lipid metabolism. Proteins placed by automatic annotation (unreviewed entries).

Member: acyl phosphate:glycerol-3-phosphate acyltransferase (EC 2.3.1.275). Genes: plsY (H9L10_07525, A0A7G9R5V4)
  an acyl phosphate + sn-glycerol 3-phosphate = a 1-acyl-sn-glycero-3-phosphate + phosphate [RHEA:34075]
Other members. Genes: pgsA (H9L10_04160, A0A7G9R3R9), H9L10_06165 (A0A7G9R4N4)
